Lipoprotein biosynthesis (signal peptide cleavage) in Oceanococcus atlanticus

Class: Protein modification. Proteins placed by automatic annotation (unreviewed entries).

Other members. Genes: lspA (ATO7_03095, A0A1Y1SGW2)
